Path2Models BMID000000140260: Polycyclic aromatic hydrocarbon degradation
Organism: Novosphingobium sp. PP1Y
3 reactions and 13 genes.
The model assigns no subsystems; reactions are grouped by the KEGG pathway of their KEGG reaction, so a group may be only a fragment of its pathway. Arrows are two-way because the pipeline did not curate directions.

1. Protocatechuate:oxygen 4,5-oxidoreductase (decyclizing), EC 1.13.11.8
   H(+) + 4-Carboxy-2-hydroxymuconate semialdehyde ⇌ 3,4-dihydroxybenzoate + dioxygen  (intracellular)
   Genes: PP1Y_Mpl10353 or PP1Y_Mpl10356 or PP1Y_Mpl10445 or PP1Y_Mpl10448 or PP1Y_Mpl6650 or PP1Y_Mpl6658 or MetaCyc_GJD2_4079_MONOMER or MetaCyc_GJD2_4080_MONOMER or MetaCyc_GJD2_4388_MONOMER or MetaCyc_GJD2_4389_MONOMER or MetaCyc_GJD2_4398_MONOMER or MetaCyc_GJD2_4399_MONOMER

2. Protocatechuate:oxygen 3,4-oxidoreductase (decyclizing), EC 1.13.11.3
   2 H(+) + 3-carboxy-cis,cis-muconate(3-) ⇌ 3,4-dihydroxybenzoate + dioxygen  (intracellular)

3. salicylate,NADH:oxygen oxidoreductase (1-hydroxylating, decarboxylating), EC 1.14.13.1
   2 H(+) + NADH(2-) + salicylate + dioxygen ⇌ CO(2) + catechol + H2O + NAD(+)  (intracellular)
   Genes: MetaCyc_GJD2_1149_MONOMER

Genes: PP1Y_Mpl10353, PP1Y_Mpl10356, PP1Y_Mpl10445, PP1Y_Mpl10448, PP1Y_Mpl6650, PP1Y_Mpl6658, MetaCyc_GJD2_4079_MONOMER, MetaCyc_GJD2_4080_MONOMER, MetaCyc_GJD2_4388_MONOMER, MetaCyc_GJD2_4389_MONOMER, MetaCyc_GJD2_4398_MONOMER, MetaCyc_GJD2_4399_MONOMER, MetaCyc_GJD2_1149_MONOMER